Organism: Allorhizobium borbori. Proteins placed by automatic annotation (unreviewed entries).

Sub-pathway: FAD from FMN
Step 1 of 1: FAD synthase (EC 2.7.7.2); riboflavin kinase (EC 2.7.1.26). Genes: GGQ66_002835 (A0A7W6K300)
  FMN + ATP + H(+) = FAD + diphosphate [RHEA:17237]
  riboflavin + ATP = FMN + ADP + H(+) [RHEA:14357]

Pathway: FAD biosynthesis (cofactor biosynthesis) in Allorhizobium borbori.
